Organism: Streptomyces taklimakanensis. Proteins placed by automatic annotation (unreviewed entries).

Sub-pathway: L-cysteine from L-homocysteine and L-serine
Step 1 of 2: cystathionine beta-synthase (EC 4.2.1.22). Genes: F0L17_09410 (A0A6G2BAQ5)
  L-homocysteine + L-serine = L,L-cystathionine + H2O [RHEA:10112]

Pathway: L-cysteine biosynthesis (amino-acid biosynthesis) in Streptomyces taklimakanensis.
